Phosphatidylethanolamine biosynthesis in Grallaria varia

Class: Phospholipid metabolism. Proteins placed by automatic annotation (unreviewed entries).

Other members. Genes: Pcyt2 (GRAVAR_R13494, A0A7K9ADQ5), Pisd (GRAVAR_R10470, A0A7K9AG72)
